Regulon: glysoja_042247 targets
Species: Glycine soja
Database: PlantRegMap
Method: promoter motif matches that lie in conserved elements or pass the FunTFBS conservation filter

Targets with a functional binding site (FunTFBS) (50):
glysoja_000806, glysoja_000951, glysoja_002613, glysoja_002964, glysoja_003530, glysoja_004116, glysoja_004350, glysoja_004832, glysoja_005135, glysoja_005523, glysoja_005781, glysoja_006538, glysoja_008749, glysoja_009309, glysoja_012001, glysoja_012477, glysoja_012482, glysoja_015858, glysoja_016025, glysoja_020783, glysoja_020789, glysoja_021373, glysoja_021428, glysoja_023479, glysoja_025137,
glysoja_026681, glysoja_028421, glysoja_033290, glysoja_033353, glysoja_034371, glysoja_034536, glysoja_034579, glysoja_034727, glysoja_035049, glysoja_035366, glysoja_036403, glysoja_037339, glysoja_038139, glysoja_039239, glysoja_041028, glysoja_041193, glysoja_042322, glysoja_042874, glysoja_043098, glysoja_043501, glysoja_044716, glysoja_045144, glysoja_045250, glysoja_046728, glysoja_050175

Targets with a motif in a conserved element (661):
glysoja_029025, glysoja_028176, glysoja_019526, glysoja_008439, glysoja_016883, glysoja_035243, glysoja_022227, glysoja_012533, glysoja_036325, glysoja_019908, glysoja_016424, glysoja_035827, glysoja_037964, glysoja_015667, glysoja_045238, glysoja_017224, glysoja_025245, glysoja_020401, glysoja_030190, glysoja_043737, glysoja_029448, glysoja_031847, glysoja_041705, glysoja_023506, glysoja_048870,
glysoja_004872, glysoja_007951, glysoja_007882, glysoja_017085, glysoja_003461, glysoja_003645, glysoja_039276, glysoja_008017, glysoja_013331, glysoja_005994, glysoja_007433, glysoja_034855, glysoja_031497, glysoja_030870, glysoja_017064, glysoja_043438, glysoja_044915, glysoja_040261, glysoja_045833, glysoja_011799, glysoja_041470, glysoja_038111, glysoja_048029, glysoja_046443, glysoja_045733,
glysoja_036319, glysoja_014547, glysoja_028465, glysoja_015263, glysoja_045541, glysoja_019274, glysoja_015112, glysoja_002804, glysoja_011770, glysoja_036860, glysoja_029371, glysoja_003129, glysoja_020763, glysoja_008492, glysoja_035885, glysoja_012902, glysoja_020928, glysoja_031025, glysoja_007639, glysoja_020068, glysoja_021557, glysoja_013378, glysoja_041734, glysoja_021059, glysoja_003156,
glysoja_040873, glysoja_009858, glysoja_037860, glysoja_027751, glysoja_016983, glysoja_029616, glysoja_013603, glysoja_043469, glysoja_003533, glysoja_031995, glysoja_003561, glysoja_030507, glysoja_047707, glysoja_021337, glysoja_044454, glysoja_049362, glysoja_048922, glysoja_034322, glysoja_046147, glysoja_031876, glysoja_019730, glysoja_001715, glysoja_020351, glysoja_031895, glysoja_011029,
glysoja_044644, glysoja_041845, glysoja_025269, glysoja_008579, glysoja_021400, glysoja_008516, glysoja_013254, glysoja_036322, glysoja_034464, glysoja_024945, glysoja_002191, glysoja_030321, glysoja_013833, glysoja_021831, glysoja_022065, glysoja_014456, glysoja_029121, glysoja_015917, glysoja_030907, glysoja_033565, glysoja_030925, glysoja_025607, glysoja_043068, glysoja_024205, glysoja_010907,
glysoja_009173, glysoja_014448, glysoja_000842, glysoja_010627, glysoja_002733, glysoja_007524, glysoja_018530, glysoja_045868, glysoja_005702, glysoja_001241, glysoja_024181, glysoja_002085, glysoja_022614, glysoja_012306, glysoja_006536, glysoja_030855, glysoja_047476, glysoja_039572, glysoja_034744, glysoja_000042, glysoja_027391, glysoja_020006, glysoja_044811, glysoja_033532, glysoja_015994,
glysoja_007580, glysoja_022773, glysoja_020005, glysoja_008844, glysoja_022959, glysoja_030718, glysoja_017178, glysoja_008879, glysoja_036276, glysoja_026259, glysoja_020934, glysoja_044145, glysoja_004170, glysoja_027062, glysoja_036885, glysoja_003552, glysoja_011846, glysoja_037545, glysoja_031007, glysoja_040149, glysoja_029992, glysoja_002987, glysoja_019276, glysoja_024662, glysoja_002600,
glysoja_047628, glysoja_046944, glysoja_012385, glysoja_037518, glysoja_024202, glysoja_048299, glysoja_042325, glysoja_011605, glysoja_018150, glysoja_028345, glysoja_035410, glysoja_022399, glysoja_006811, glysoja_034048, glysoja_019806, glysoja_045112, glysoja_028146, glysoja_017077, glysoja_028248, glysoja_041915, glysoja_016046, glysoja_011345, glysoja_046847, glysoja_038059, glysoja_021120,
glysoja_025779, glysoja_007837, glysoja_000578, glysoja_048142, glysoja_011656, glysoja_041983, glysoja_018800, glysoja_023797, glysoja_023476, glysoja_011960, glysoja_019587, glysoja_029686, glysoja_019664, glysoja_023854, glysoja_005970, glysoja_012796, glysoja_027151, glysoja_045139, glysoja_024536, glysoja_013799, glysoja_036531, glysoja_029096, glysoja_020753, glysoja_043579, glysoja_044737,
glysoja_033400, glysoja_002288, glysoja_015127, glysoja_009218, glysoja_037833, glysoja_044967, glysoja_016954, glysoja_031064, glysoja_005546, glysoja_015760, glysoja_037070, glysoja_011524, glysoja_016933, glysoja_019449, glysoja_022809, glysoja_003166, glysoja_044473, glysoja_008149, glysoja_041060, glysoja_022810, glysoja_015394, glysoja_009499, glysoja_019111, glysoja_044075, glysoja_043606,
glysoja_003482, glysoja_046581, glysoja_001137, glysoja_049841, glysoja_003058, glysoja_012973, glysoja_030882, glysoja_041650, glysoja_000245, glysoja_025403, glysoja_002881, glysoja_049462, glysoja_026272, glysoja_023052, glysoja_021246, glysoja_002653, glysoja_023104, glysoja_031748, glysoja_017991, glysoja_040498, glysoja_003349, glysoja_046846, glysoja_031420, glysoja_037398, glysoja_001116,
glysoja_026258, glysoja_005537, glysoja_027464, glysoja_014938, glysoja_028491, glysoja_049242, glysoja_022817, glysoja_038099, glysoja_036857, glysoja_014683, glysoja_028586, glysoja_033553, glysoja_028460, glysoja_024524, glysoja_014920, glysoja_018358, glysoja_032793, glysoja_044241, glysoja_044603, glysoja_000575, glysoja_011578, glysoja_012664, glysoja_006812, glysoja_049624, glysoja_028389,
glysoja_034956, glysoja_013762, glysoja_031986, glysoja_008019, glysoja_012416, glysoja_000468, glysoja_016196, glysoja_021728, glysoja_032309, glysoja_016435, glysoja_006394, glysoja_014226, glysoja_042477, glysoja_002643, glysoja_047604, glysoja_015409, glysoja_030914, glysoja_024984, glysoja_043090, glysoja_048716, glysoja_031591, glysoja_005633, glysoja_049627, glysoja_004768, glysoja_006617,
glysoja_006909, glysoja_004148, glysoja_006618, glysoja_025291, glysoja_029053, glysoja_041602, glysoja_033827, glysoja_024241, glysoja_009583, glysoja_041758, glysoja_022083, glysoja_007854, glysoja_049790, glysoja_045465, glysoja_025818, glysoja_014424, glysoja_033993, glysoja_024555, glysoja_036387, glysoja_013801, glysoja_025271, glysoja_032709, glysoja_047720, glysoja_009246, glysoja_003723,
glysoja_049834, glysoja_034805, glysoja_002616, glysoja_033987, glysoja_040120, glysoja_037531, glysoja_045435, glysoja_003007, glysoja_001596, glysoja_004550, glysoja_029464, glysoja_044602, glysoja_013424, glysoja_003634, glysoja_023607, glysoja_027799, glysoja_042132, glysoja_014875, glysoja_020046, glysoja_020303, glysoja_010906, glysoja_037753, glysoja_028638, glysoja_014686, glysoja_003589,
glysoja_014108, glysoja_016267, glysoja_037558, glysoja_031180, glysoja_042254, glysoja_006302, glysoja_018096, glysoja_043324, glysoja_025663, glysoja_029427, glysoja_030665, glysoja_008866, glysoja_028550, glysoja_023246, glysoja_001011, glysoja_033890, glysoja_010988, glysoja_007964, glysoja_014199, glysoja_048503, glysoja_005623, glysoja_011170, glysoja_027155, glysoja_014667, glysoja_003639,
glysoja_011782, glysoja_031883, glysoja_048095, glysoja_005264, glysoja_033610, glysoja_034366, glysoja_003423, glysoja_019597, glysoja_013455, glysoja_040135, glysoja_019663, glysoja_026296, glysoja_029308, glysoja_000710, glysoja_005771, glysoja_040521, glysoja_042361, glysoja_026020, glysoja_018111, glysoja_002068, glysoja_045493, glysoja_029301, glysoja_010329, glysoja_030566, glysoja_009245,
glysoja_008166, glysoja_014304, glysoja_004117, glysoja_038067, glysoja_044388, glysoja_013979, glysoja_027415, glysoja_003128, glysoja_040238, glysoja_009398, glysoja_002356, glysoja_012561, glysoja_003495, glysoja_004995, glysoja_034609, glysoja_025838, glysoja_016841, glysoja_017842, glysoja_035074, glysoja_006553, glysoja_031476, glysoja_030814, glysoja_008013, glysoja_026660, glysoja_015653,
glysoja_036610, glysoja_016744, glysoja_011905, glysoja_033536, glysoja_004901, glysoja_034405, glysoja_008927, glysoja_026399, glysoja_016740, glysoja_048194, glysoja_011252, glysoja_016577, glysoja_010355, glysoja_012524, glysoja_008573, glysoja_011759, glysoja_026906, glysoja_017555, glysoja_011320, glysoja_017770, glysoja_032806, glysoja_009158, glysoja_021287, glysoja_001975, glysoja_000471,
glysoja_012690, glysoja_040299, glysoja_013062, glysoja_029982, glysoja_048821, glysoja_000053, glysoja_003772, glysoja_031710, glysoja_026836, glysoja_041534, glysoja_035502, glysoja_015929, glysoja_021725, glysoja_021179, glysoja_029341, glysoja_021660, glysoja_036071, glysoja_028461, glysoja_020364, glysoja_043114, glysoja_008189, glysoja_022397, glysoja_024664, glysoja_021547, glysoja_032708,
glysoja_011293, glysoja_029903, glysoja_033375, glysoja_045183, glysoja_024557, glysoja_024217, glysoja_014699, glysoja_023953, glysoja_013945, glysoja_028923, glysoja_026458, glysoja_026016, glysoja_030848, glysoja_004043, glysoja_016879, glysoja_001350, glysoja_044456, glysoja_017237, glysoja_024558, glysoja_033563, glysoja_021546, glysoja_011173, glysoja_034656, glysoja_028612, glysoja_014872,
glysoja_042777, glysoja_010566, glysoja_004274, glysoja_023646, glysoja_035270, glysoja_045442, glysoja_035944, glysoja_013559, glysoja_026311, glysoja_004816, glysoja_034461, glysoja_002590, glysoja_038884, glysoja_042249, glysoja_031143, glysoja_018660, glysoja_010392, glysoja_039123, glysoja_014764, glysoja_036132, glysoja_024077, glysoja_013314, glysoja_031167, glysoja_002761, glysoja_001822,
glysoja_021074, glysoja_017070, glysoja_007593, glysoja_050197, glysoja_010950, glysoja_042472, glysoja_015441, glysoja_028322, glysoja_038900, glysoja_014759, glysoja_004053, glysoja_039997, glysoja_003388, glysoja_044251, glysoja_016016, glysoja_012509, glysoja_044853, glysoja_005514, glysoja_026435, glysoja_022768, glysoja_001533, glysoja_008352, glysoja_011937, glysoja_012916, glysoja_027765,
glysoja_036827, glysoja_030834, glysoja_002293, glysoja_014548, glysoja_039456, glysoja_012066, glysoja_012494, glysoja_021681, glysoja_049448, glysoja_030453, glysoja_022492, glysoja_021130, glysoja_029227, glysoja_014401, glysoja_022724, glysoja_013682, glysoja_043500, glysoja_037817, glysoja_001675, glysoja_014187, glysoja_005071, glysoja_035456, glysoja_005160, glysoja_018245, glysoja_004609,
glysoja_035128, glysoja_002367, glysoja_039830, glysoja_001416, glysoja_018190, glysoja_014417, glysoja_039569, glysoja_023046, glysoja_033414, glysoja_039156, glysoja_025449, glysoja_011889, glysoja_038214, glysoja_017554, glysoja_011871, glysoja_008317, glysoja_026024, glysoja_021475, glysoja_016324, glysoja_032417, glysoja_029304, glysoja_042120, glysoja_012259, glysoja_042750, glysoja_026280,
glysoja_025260, glysoja_006891, glysoja_024309, glysoja_045069, glysoja_029180, glysoja_020216, glysoja_026165, glysoja_015031, glysoja_004144, glysoja_016608, glysoja_003329, glysoja_040452, glysoja_001201, glysoja_022781, glysoja_029770, glysoja_000728, glysoja_039852, glysoja_014154, glysoja_020368, glysoja_000233, glysoja_008269, glysoja_033806, glysoja_029395, glysoja_000084, glysoja_021802,
glysoja_046005, glysoja_030013, glysoja_008256, glysoja_000612, glysoja_002955, glysoja_020223, glysoja_003247, glysoja_037401, glysoja_017423, glysoja_023796, glysoja_013418
